Organism: Carpinus fangiana
Source: MapMan bin assignment (PLAZA 5.0)

Component NDUFB1 (1):
Cfa000074

Component NDUFB2 (1):
Cfa014051

Component NDUFB3 (1):
Cfa004425

Component NDUFB4 (1):
Cfa020734

Component NDUFB7 (1):
Cfa015074

Component NDUFB8 (1):
Cfa012751

Component NDUFB9 (1):
Cfa005111

Component NDUFB10 (1):
Cfa019782

Component NDUFB11 (1):
Cfa016877

MapMan bin: Cellular respiration > oxidative phosphorylation > NADH dehydrogenase complex > non-core modules > beta subcomplex
Identifier: 2.4.1.4.2
Parent bin: Cellular respiration > oxidative phosphorylation > NADH dehydrogenase complex > non-core modules
Child terms with annotated genes: Cellular respiration > oxidative phosphorylation > NADH dehydrogenase complex > non-core modules > beta subcomplex > component NDUFB1 (1); Cellular respiration > oxidative phosphorylation > NADH dehydrogenase complex > non-core modules > beta subcomplex > component NDUFB2 (1); Cellular respiration > oxidative phosphorylation > NADH dehydrogenase complex > non-core modules > beta subcomplex > component NDUFB3 (1); Cellular respiration > oxidative phosphorylation > NADH dehydrogenase complex > non-core modules > beta subcomplex > component NDUFB4 (1); Cellular respiration > oxidative phosphorylation > NADH dehydrogenase complex > non-core modules > beta subcomplex > component NDUFB7 (1); Cellular respiration > oxidative phosphorylation > NADH dehydrogenase complex > non-core modules > beta subcomplex > component NDUFB8 (1); Cellular respiration > oxidative phosphorylation > NADH dehydrogenase complex > non-core modules > beta subcomplex > component NDUFB9 (1); Cellular respiration > oxidative phosphorylation > NADH dehydrogenase complex > non-core modules > beta subcomplex > component NDUFB10 (1); Cellular respiration > oxidative phosphorylation > NADH dehydrogenase complex > non-core modules > beta subcomplex > component NDUFB11 (1)
